A KEGG organism pathway
Organism: Kutzneria sp. CA-103260 (Prokaryotes > Bacteria > Actinomycetota > Kutzneria)
The steps and any description are KEGG's general ones. This genome's genes are matched to them by orthology.

Reaction sequence 1
(1) L-Glutamate => 4-Aminobutanoate. L-Glutamate <=> 4-Aminobutanoate + CO2 (R00261, EC 4.1.1.15). Catalysed by glutamate decarboxylase: JJ691_80380.
(2) 4-Aminobutanoate <=> Succinate semialdehyde. 4-Aminobutanoate + 2-Oxoglutarate <=> Succinate semialdehyde + L-Glutamate (R01648, EC 2.6.1.19). Catalysed by 4-aminobutyrate aminotransferase: gabT_2 (JJ691_12160), JJ691_51580; 4-aminobutyrate aminotransferase / (S)-3-amino-2-methylpropionate transaminase / 5-aminovalerate transaminase: gabT_1 (JJ691_04910).
(3) Succinate semialdehyde => Succinate. Succinate semialdehyde + NAD+ + H2O <=> Succinate + NADH + H+ (R00713, EC 1.2.1.16). Catalysed by succinate-semialdehyde dehydrogenase / glutarate-semialdehyde dehydrogenase: gabD2 (JJ691_20340), gabD_1 (JJ691_23850), betB_2 (JJ691_33880), gabD_2 (JJ691_38220), JJ691_43560, JJ691_46970. Alternatively: Succinate semialdehyde + NADP+ + H2O <=> Succinate + NADPH + H+ (R00714, EC 1.2.1.16, 1.2.1.79). Catalysed by succinate-semialdehyde dehydrogenase / glutarate-semialdehyde dehydrogenase: gabD2, gabD_1, betB_2, gabD_2, JJ691_43560, JJ691_46970.

Reaction sequence 2 (genes listed for only part of it)
(1) Acetyl-CoA <=> Acetoacetyl-CoA. 2 Acetyl-CoA <=> CoA + Acetoacetyl-CoA (R00238, EC 2.3.1.9). Catalysed by acetyl-CoA C-acetyltransferase: JJ691_04570, atoB_2 (JJ691_41170), atoB_3 (JJ691_69330), atoB_4 (JJ691_79160), JJ691_88830, atoB_5 (JJ691_90460).
(2) Acetoacetyl-CoA + Acetyl-CoA => (S)-3-Hydroxy-3-methylglutaryl-CoA. Reaction R01978. No gene is listed for this step.
(3) (S)-3-Hydroxy-3-methylglutaryl-CoA => Acetoacetate + Acetyl-CoA. (S)-3-Hydroxy-3-methylglutaryl-CoA <=> Acetyl-CoA + Acetoacetate (R01360, EC 4.1.3.4). Catalysed by hydroxymethylglutaryl-CoA lyase: JJ691_24380, hmgL (JJ691_86750).
(4) Acetoacetate <=> (R)-3-Hydroxybutanoate. (R)-3-Hydroxybutanoate + NAD+ <=> Acetoacetate + NADH + H+ (R01361, EC 1.1.1.30). Catalysed by 3-hydroxybutyrate dehydrogenase: bdh (JJ691_20480).
(5) From the product of step 3: Acetoacetate => Acetone. Acetoacetate <=> Acetone + CO2 (R01366, EC 4.1.1.4). Catalysed by acetoacetate decarboxylase: adc_1 (JJ691_21780), adc_3 (JJ691_45660).

Further reactions
Acetoacetate <=> Acetoacetyl-CoA. Succinyl-CoA + Acetoacetate <=> Succinate + Acetoacetyl-CoA (R00410, EC 2.8.3.5). Catalysed by 3-oxoacid CoA-transferase subunit A: JJ691_75820; 3-oxoacid CoA-transferase subunit B: JJ691_75830.
Acetoacetate => Acetoacetyl-CoA. ATP + Acetoacetate + CoA <=> AMP + Diphosphate + Acetoacetyl-CoA (R01357, EC 6.2.1.16). Catalysed by acetoacetyl-CoA synthetase: JJ691_62950.
Propan-2-ol <=> Acetone. Propan-2-ol + NAD+ <=> Acetone + NADH + H+ (R10703, EC 1.1.1.-). Catalysed by NAD+-dependent secondary alcohol dehydrogenase Adh1: adh_4 (JJ691_42040).
Succinate <=> Fumarate. Quinone + Succinate <=> Hydroquinone + Fumarate (R02164, EC 1.3.5.1). Catalysed by succinate dehydrogenase flavoprotein subunit: sdhA_1 (JJ691_52720), sdhA_2 (JJ691_85960), sdhA_3 (JJ691_99050); succinate dehydrogenase iron-sulfur subunit: sdhB_1 (JJ691_52710), sdhB_2 (JJ691_85950), sdhB_3 (JJ691_99060); succinate dehydrogenase cytochrome b subunit: sdhC_1 (JJ691_52730), sdhC_2 (JJ691_85980); succinate dehydrogenase membrane anchor subunit: sdhD (JJ691_85970).
(R)-Malate <=> Pyruvate. (R)-Malate + NAD+ <=> Pyruvate + CO2 + NADH + H+ (R00215, EC 1.1.1.83). Catalysed by tartrate dehydrogenase/decarboxylase / D-malate dehydrogenase: ttuC (JJ691_35910).
Pyruvate => (S)-2-Acetolactate. (S)-2-Acetolactate + CO2 <=> 2 Pyruvate (R00226, EC 2.2.1.6). Catalysed by acetolactate synthase I/II/III large subunit: JJ691_11850, JJ691_44990, ilvB_3 (JJ691_91770); acetolactate synthase I/III small subunit: ilvH (JJ691_91780).
Pyruvate => Acetyl-CoA. 2 Reduced ferredoxin + Acetyl-CoA + CO2 + 2 H+ <=> 2 Oxidized ferredoxin + Pyruvate + CoA (R01196, EC 1.2.7.11). Catalysed by 2-oxoglutarate/2-oxoacid ferredoxin oxidoreductase subunit alpha: korA (JJ691_83350); 2-oxoglutarate/2-oxoacid ferredoxin oxidoreductase subunit beta: korB (JJ691_83340).
Butanal => Butanoyl-CoA. Butanal + CoA + NAD+ <=> Butanoyl-CoA + NADH + H+ (R01172, EC 1.2.1.10). Catalysed by acetaldehyde dehydrogenase: JJ691_07880, JJ691_11980.
Crotonoyl-CoA <=> (S)-3-Hydroxybutanoyl-CoA. (S)-3-Hydroxybutanoyl-CoA <=> Crotonoyl-CoA + H2O (R03026, EC 4.2.1.150, 4.2.1.17). Catalysed by enoyl-CoA hydratase: JJ691_83360, paaG_12 (JJ691_91090); short-chain-enoyl-CoA hydratase: JJ691_47320; 3-hydroxyacyl-CoA dehydrogenase / enoyl-CoA hydratase / 3-hydroxybutyryl-CoA epimerase: JJ691_88820.
(S)-3-Hydroxybutanoyl-CoA <=> Acetoacetyl-CoA. (S)-3-Hydroxybutanoyl-CoA + NAD+ <=> Acetoacetyl-CoA + NADH + H+ (R01975, EC 1.1.1.35). Catalysed by 3-hydroxyacyl-CoA dehydrogenase / enoyl-CoA hydratase / 3-hydroxybutyryl-CoA epimerase: JJ691_88820.
(S)-3-Hydroxybutanoyl-CoA <=> Acetoacetyl-CoA. (S)-3-Hydroxybutanoyl-CoA + NADP+ <=> Acetoacetyl-CoA + NADPH + H+ (R01976, EC 1.1.1.157). Catalysed by 3-hydroxybutyryl-CoA dehydrogenase: paaH_6 (JJ691_101400), JJ691_31640, paaH_2 (JJ691_34680), paaH_3 (JJ691_40320), paaH_4 (JJ691_54010), paaH_5 (JJ691_90340).
(S)-3-Hydroxybutanoyl-CoA <=> (R)-3-Hydroxybutanoyl-CoA (R03276, EC 5.1.2.3). Catalysed by 3-hydroxyacyl-CoA dehydrogenase / enoyl-CoA hydratase / 3-hydroxybutyryl-CoA epimerase: JJ691_88820.
Crotonoyl-CoA => Butanoyl-CoA. Butanoyl-CoA + NADP+ <=> Crotonoyl-CoA + NADPH + H+ (R09738, EC 1.3.1.86). Catalysed by crotonyl-CoA reductase: ccrA (JJ691_101410), qor_3 (JJ691_31710), qor_11 (JJ691_90400).
(R)-3-Hydroxybutanoyl-CoA <=> Poly-beta-hydroxybutyrate. n (R)-3-Hydroxybutanoyl-CoA <=> Poly-beta-hydroxybutyrate + n CoA (R04254, EC 2.3.1.304). Catalysed by poly[(R)-3-hydroxyalkanoate] polymerase subunit PhaC: phbC (JJ691_14010).
2-Hydroxyglutarate <=> 2-Hydroxyglutaryl-CoA. Acetyl-CoA + 2-Hydroxyglutarate <=> Acetate + 2-Hydroxyglutaryl-CoA (R04000, EC 2.8.3.12). Catalysed by glutaconate CoA-transferase, subunit A: gctA (JJ691_51310); glutaconate CoA-transferase, subunit B: gctB (JJ691_51320).
Propane => Propan-2-ol. Propane + NADH + H+ + Oxygen <=> Propan-2-ol + NAD+ + H2O (R10702, EC 1.14.13.227). Catalysed by propane 2-monooxygenase large subunit: JJ691_42100; propane 2-monooxygenase small subunit: JJ691_42080; propane monooxygenase reductase component: ascD (JJ691_42090); propane monooxygenase coupling protein: JJ691_42070.

Compounds on the reference map, across all species
Pyruvate; Acetyl-CoA; L-Glutamate; 2-Oxoglutarate; Succinate; Succinyl-CoA; Fumarate; Methanol; Butanoyl-CoA; Acetoacetate; Acetone; Succinate semialdehyde; Butanoic acid; Acetoacetyl-CoA; 4-Aminobutanoate; (S)-3-Hydroxy-3-methylglutaryl-CoA; (R)-Malate; Diacetyl; (R)-Acetoin; Crotonoyl-CoA; 4-Hydroxybutanoic acid; (R)-3-Hydroxybutanoate; (S)-3-Hydroxybutanoyl-CoA; Maleic acid; Butanal; (S)-Acetoin; Propan-2-ol; Vinylacetyl-CoA; Glutaconyl-1-CoA; Butanoylphosphate; 2-Hydroxyglutarate; (R,R)-Butane-2,3-diol; (S,S)-Butane-2,3-diol; 2-Hydroxyglutaryl-CoA; (R)-3-Hydroxybutanoyl-CoA; (R)-3-((R)-3-Hydroxybutanoyloxy)butanoate; (S)-2-Acetolactate; 1-Butanol; Poly-beta-hydroxybutyrate; 3-Butynoate; 3-Butyn-1-al; 3-Butyn-1-ol; 4-Hydroxybutyryl-CoA; Methyl acetate; meso-2,3-Butanediol; Propane; Butane

This pathway is Butanoate metabolism - Kutzneria sp. CA-103260.
KEGG pathway kut00650
Class: Metabolism > Carbohydrate metabolism

Modules complete in this genome
GABA (gamma-Aminobutyrate) shunt (M00027)

Related pathways
Glycolysis / Gluconeogenesis; Citrate cycle (TCA cycle); Alanine, aspartate and glutamate metabolism; Arginine and proline metabolism; Pyruvate metabolism; Vitamin B6 metabolism; Biosynthesis of type II polyketide backbone
